MapMan bin: Protein translocation > nucleus > nucleocytoplasmic transport > nuclear pore complex (NPC) > central subcomplex > nucleoporin (NUP98)
Species: Panicum hallii
Database: MapMan bin assignment (PLAZA 5.0)
Identifier: 23.5.1.1.6.1
Parent bin: Protein translocation > nucleus > nucleocytoplasmic transport > nuclear pore complex (NPC) > central subcomplex

Genes assigned to this bin (2):
- Pahal.8G000600
- Pahal.5G327500
